Organism: Panicum virgatum
Source: PlantRegMap (part 12 of 13)

Genes with the motif in their promoter, continued:
Pavir.9NG012600, Pavir.9NG012800, Pavir.9NG012900, Pavir.9NG013700, Pavir.9NG013800, Pavir.9NG013900, Pavir.9NG014000, Pavir.9NG014300, Pavir.9NG014400, Pavir.9NG014500, Pavir.9NG014600, Pavir.9NG014700, Pavir.9NG015200, Pavir.9NG015800, Pavir.9NG016100, Pavir.9NG016300, Pavir.9NG016400, Pavir.9NG016500, Pavir.9NG016700, Pavir.9NG017100, Pavir.9NG017500, Pavir.9NG018800, Pavir.9NG019000, Pavir.9NG019500, Pavir.9NG019600,
Pavir.9NG019800, Pavir.9NG020200, Pavir.9NG020800, Pavir.9NG020900, Pavir.9NG021000, Pavir.9NG021900, Pavir.9NG022300, Pavir.9NG023600, Pavir.9NG024500, Pavir.9NG025700, Pavir.9NG026000, Pavir.9NG026100, Pavir.9NG026500, Pavir.9NG026700, Pavir.9NG027500, Pavir.9NG027600, Pavir.9NG027800, Pavir.9NG027900, Pavir.9NG028000, Pavir.9NG028100, Pavir.9NG028200, Pavir.9NG028300, Pavir.9NG028800, Pavir.9NG030200, Pavir.9NG030300,
Pavir.9NG030400, Pavir.9NG031000, Pavir.9NG031100, Pavir.9NG031500, Pavir.9NG031900, Pavir.9NG032600, Pavir.9NG032700, Pavir.9NG032900, Pavir.9NG033100, Pavir.9NG033300, Pavir.9NG034400, Pavir.9NG034500, Pavir.9NG035000, Pavir.9NG035700, Pavir.9NG036000, Pavir.9NG036400, Pavir.9NG037800, Pavir.9NG038500, Pavir.9NG040200, Pavir.9NG040900, Pavir.9NG041300, Pavir.9NG041500, Pavir.9NG041700, Pavir.9NG042600, Pavir.9NG043000,
Pavir.9NG044100, Pavir.9NG044300, Pavir.9NG044400, Pavir.9NG044700, Pavir.9NG045100, Pavir.9NG045200, Pavir.9NG047100, Pavir.9NG047900, Pavir.9NG048200, Pavir.9NG048300, Pavir.9NG048700, Pavir.9NG049900, Pavir.9NG050100, Pavir.9NG050700, Pavir.9NG051000, Pavir.9NG051100, Pavir.9NG051200, Pavir.9NG051300, Pavir.9NG052100, Pavir.9NG052900, Pavir.9NG053300, Pavir.9NG053400, Pavir.9NG053600, Pavir.9NG053700, Pavir.9NG054300,
Pavir.9NG054700, Pavir.9NG054800, Pavir.9NG055300, Pavir.9NG056000, Pavir.9NG056200, Pavir.9NG056400, Pavir.9NG056500, Pavir.9NG056600, Pavir.9NG059400, Pavir.9NG059900, Pavir.9NG060000, Pavir.9NG060800, Pavir.9NG061200, Pavir.9NG061400, Pavir.9NG061800, Pavir.9NG062200, Pavir.9NG062800, Pavir.9NG062900, Pavir.9NG063500, Pavir.9NG063700, Pavir.9NG063900, Pavir.9NG064400, Pavir.9NG064600, Pavir.9NG064900, Pavir.9NG065800,
Pavir.9NG067100, Pavir.9NG067700, Pavir.9NG068300, Pavir.9NG068500, Pavir.9NG069800, Pavir.9NG069900, Pavir.9NG070100, Pavir.9NG070200, Pavir.9NG070900, Pavir.9NG071500, Pavir.9NG071800, Pavir.9NG071900, Pavir.9NG072700, Pavir.9NG073600, Pavir.9NG074000, Pavir.9NG074300, Pavir.9NG074500, Pavir.9NG074700, Pavir.9NG074800, Pavir.9NG075600, Pavir.9NG075800, Pavir.9NG075900, Pavir.9NG076500, Pavir.9NG077100, Pavir.9NG078400,
Pavir.9NG078600, Pavir.9NG078700, Pavir.9NG079700, Pavir.9NG079800, Pavir.9NG080300, Pavir.9NG081000, Pavir.9NG081200, Pavir.9NG082400, Pavir.9NG082900, Pavir.9NG083100, Pavir.9NG083500, Pavir.9NG083900, Pavir.9NG084300, Pavir.9NG084700, Pavir.9NG085000, Pavir.9NG085400, Pavir.9NG085500, Pavir.9NG085900, Pavir.9NG086200, Pavir.9NG086800, Pavir.9NG087700, Pavir.9NG088400, Pavir.9NG088500, Pavir.9NG088800, Pavir.9NG089000,
Pavir.9NG089200, Pavir.9NG089500, Pavir.9NG090700, Pavir.9NG090900, Pavir.9NG091100, Pavir.9NG091400, Pavir.9NG092100, Pavir.9NG092200, Pavir.9NG093200, Pavir.9NG093400, Pavir.9NG093500, Pavir.9NG095300, Pavir.9NG095500, Pavir.9NG095700, Pavir.9NG096400, Pavir.9NG097300, Pavir.9NG098000, Pavir.9NG098300, Pavir.9NG098400, Pavir.9NG099000, Pavir.9NG099600, Pavir.9NG099800, Pavir.9NG099900, Pavir.9NG100100, Pavir.9NG100200,
Pavir.9NG100800, Pavir.9NG100900, Pavir.9NG101200, Pavir.9NG101700, Pavir.9NG102200, Pavir.9NG102300, Pavir.9NG103300, Pavir.9NG103500, Pavir.9NG103900, Pavir.9NG104100, Pavir.9NG104400, Pavir.9NG105100, Pavir.9NG105700, Pavir.9NG106700, Pavir.9NG107000, Pavir.9NG107400, Pavir.9NG108600, Pavir.9NG110300, Pavir.9NG110400, Pavir.9NG110700, Pavir.9NG110800, Pavir.9NG110900, Pavir.9NG111000, Pavir.9NG111900, Pavir.9NG112200,
Pavir.9NG112400, Pavir.9NG112800, Pavir.9NG113200, Pavir.9NG113900, Pavir.9NG114300, Pavir.9NG115000, Pavir.9NG116400, Pavir.9NG116600, Pavir.9NG117000, Pavir.9NG117300, Pavir.9NG117600, Pavir.9NG117700, Pavir.9NG118700, Pavir.9NG119000, Pavir.9NG119100, Pavir.9NG119500, Pavir.9NG119800, Pavir.9NG119900, Pavir.9NG120200, Pavir.9NG120600, Pavir.9NG121600, Pavir.9NG121800, Pavir.9NG122100, Pavir.9NG122200, Pavir.9NG122300,
Pavir.9NG124000, Pavir.9NG124600, Pavir.9NG125200, Pavir.9NG126100, Pavir.9NG127000, Pavir.9NG127600, Pavir.9NG128000, Pavir.9NG128200, Pavir.9NG128300, Pavir.9NG128400, Pavir.9NG128900, Pavir.9NG129000, Pavir.9NG130500, Pavir.9NG130600, Pavir.9NG130800, Pavir.9NG131000, Pavir.9NG131300, Pavir.9NG131700, Pavir.9NG132200, Pavir.9NG132300, Pavir.9NG132500, Pavir.9NG132700, Pavir.9NG132900, Pavir.9NG133200, Pavir.9NG133300,
Pavir.9NG133500, Pavir.9NG134500, Pavir.9NG134800, Pavir.9NG134900, Pavir.9NG135500, Pavir.9NG135600, Pavir.9NG135700, Pavir.9NG136000, Pavir.9NG136100, Pavir.9NG136300, Pavir.9NG137100, Pavir.9NG137500, Pavir.9NG138700, Pavir.9NG139300, Pavir.9NG139400, Pavir.9NG139600, Pavir.9NG140100, Pavir.9NG140700, Pavir.9NG140800, Pavir.9NG141000, Pavir.9NG141700, Pavir.9NG142100, Pavir.9NG144000, Pavir.9NG144100, Pavir.9NG145400,
Pavir.9NG145700, Pavir.9NG146000, Pavir.9NG146100, Pavir.9NG146300, Pavir.9NG146800, Pavir.9NG147400, Pavir.9NG148200, Pavir.9NG148300, Pavir.9NG148500, Pavir.9NG148700, Pavir.9NG149900, Pavir.9NG150600, Pavir.9NG150900, Pavir.9NG151000, Pavir.9NG151200, Pavir.9NG151300, Pavir.9NG151500, Pavir.9NG151600, Pavir.9NG152500, Pavir.9NG152700, Pavir.9NG152900, Pavir.9NG153700, Pavir.9NG154200, Pavir.9NG154600, Pavir.9NG154900,
Pavir.9NG155200, Pavir.9NG155700, Pavir.9NG156000, Pavir.9NG156400, Pavir.9NG156600, Pavir.9NG156900, Pavir.9NG157000, Pavir.9NG157400, Pavir.9NG157800, Pavir.9NG158200, Pavir.9NG158400, Pavir.9NG158700, Pavir.9NG159400, Pavir.9NG160300, Pavir.9NG160400, Pavir.9NG160700, Pavir.9NG161300, Pavir.9NG161900, Pavir.9NG162500, Pavir.9NG162600, Pavir.9NG162700, Pavir.9NG162800, Pavir.9NG164000, Pavir.9NG164500, Pavir.9NG164800,
Pavir.9NG165700, Pavir.9NG166100, Pavir.9NG166600, Pavir.9NG166700, Pavir.9NG166900, Pavir.9NG167600, Pavir.9NG168100, Pavir.9NG168500, Pavir.9NG168600, Pavir.9NG168700, Pavir.9NG169100, Pavir.9NG169500, Pavir.9NG169600, Pavir.9NG170000, Pavir.9NG170500, Pavir.9NG170800, Pavir.9NG170900, Pavir.9NG171000, Pavir.9NG171700, Pavir.9NG171800, Pavir.9NG172200, Pavir.9NG172600, Pavir.9NG173200, Pavir.9NG173400, Pavir.9NG173600,
Pavir.9NG174100, Pavir.9NG175000, Pavir.9NG175100, Pavir.9NG175200, Pavir.9NG175400, Pavir.9NG175900, Pavir.9NG176800, Pavir.9NG177000, Pavir.9NG180200, Pavir.9NG181200, Pavir.9NG181300, Pavir.9NG181500, Pavir.9NG182900, Pavir.9NG185000, Pavir.9NG185300, Pavir.9NG185400, Pavir.9NG185500, Pavir.9NG186000, Pavir.9NG186500, Pavir.9NG187700, Pavir.9NG187900, Pavir.9NG189200, Pavir.9NG189800, Pavir.9NG189900, Pavir.9NG190000,
Pavir.9NG190800, Pavir.9NG191000, Pavir.9NG191700, Pavir.9NG193500, Pavir.9NG193700, Pavir.9NG194000, Pavir.9NG194200, Pavir.9NG194300, Pavir.9NG194400, Pavir.9NG195300, Pavir.9NG195400, Pavir.9NG195700, Pavir.9NG196300, Pavir.9NG196500, Pavir.9NG197600, Pavir.9NG199900, Pavir.9NG200000, Pavir.9NG200100, Pavir.9NG200200, Pavir.9NG200900, Pavir.9NG203200, Pavir.9NG203300, Pavir.9NG203500, Pavir.9NG203600, Pavir.9NG203700,
Pavir.9NG204000, Pavir.9NG204100, Pavir.9NG204300, Pavir.9NG204400, Pavir.9NG205900, Pavir.9NG206300, Pavir.9NG206500, Pavir.9NG206800, Pavir.9NG206900, Pavir.9NG207300, Pavir.9NG207800, Pavir.9NG208000, Pavir.9NG208200, Pavir.9NG208500, Pavir.9NG209700, Pavir.9NG209800, Pavir.9NG210200, Pavir.9NG210600, Pavir.9NG211300, Pavir.9NG212000, Pavir.9NG212900, Pavir.9NG213000, Pavir.9NG213200, Pavir.9NG213400, Pavir.9NG214100,
Pavir.9NG214200, Pavir.9NG214900, Pavir.9NG215100, Pavir.9NG215200, Pavir.9NG216000, Pavir.9NG217300, Pavir.9NG217500, Pavir.9NG218100, Pavir.9NG218600, Pavir.9NG218700, Pavir.9NG219000, Pavir.9NG219200, Pavir.9NG220300, Pavir.9NG220400, Pavir.9NG220500, Pavir.9NG220800, Pavir.9NG221700, Pavir.9NG221900, Pavir.9NG222100, Pavir.9NG222400, Pavir.9NG222900, Pavir.9NG223200, Pavir.9NG224800, Pavir.9NG225200, Pavir.9NG225600,
Pavir.9NG225800, Pavir.9NG225900, Pavir.9NG227100, Pavir.9NG227400, Pavir.9NG227600, Pavir.9NG228300, Pavir.9NG228700, Pavir.9NG229200, Pavir.9NG229500, Pavir.9NG229800, Pavir.9NG229900, Pavir.9NG230100, Pavir.9NG230700, Pavir.9NG231200, Pavir.9NG231600, Pavir.9NG231800, Pavir.9NG233100, Pavir.9NG233200, Pavir.9NG233300, Pavir.9NG233800, Pavir.9NG234700, Pavir.9NG235100, Pavir.9NG235400, Pavir.9NG235500, Pavir.9NG235700,
Pavir.9NG236800, Pavir.9NG237000, Pavir.9NG237300, Pavir.9NG238100, Pavir.9NG238200, Pavir.9NG239200, Pavir.9NG239400, Pavir.9NG240700, Pavir.9NG241000, Pavir.9NG241300, Pavir.9NG241500, Pavir.9NG242400, Pavir.9NG243000, Pavir.9NG243100, Pavir.9NG243200, Pavir.9NG243400, Pavir.9NG243600, Pavir.9NG243700, Pavir.9NG244600, Pavir.9NG244700, Pavir.9NG245100, Pavir.9NG245200, Pavir.9NG245400, Pavir.9NG245800, Pavir.9NG246800,
Pavir.9NG246900, Pavir.9NG247400, Pavir.9NG248300, Pavir.9NG249800, Pavir.9NG251100, Pavir.9NG251200, Pavir.9NG251300, Pavir.9NG251400, Pavir.9NG251700, Pavir.9NG254200, Pavir.9NG254300, Pavir.9NG254400, Pavir.9NG254500, Pavir.9NG254700, Pavir.9NG254800, Pavir.9NG254900, Pavir.9NG255500, Pavir.9NG256100, Pavir.9NG258400, Pavir.9NG258800, Pavir.9NG259300, Pavir.9NG259400, Pavir.9NG260700, Pavir.9NG261400, Pavir.9NG261500,
Pavir.9NG261800, Pavir.9NG262900, Pavir.9NG263200, Pavir.9NG263300, Pavir.9NG264000, Pavir.9NG264400, Pavir.9NG264500, Pavir.9NG264600, Pavir.9NG265100, Pavir.9NG265200, Pavir.9NG265600, Pavir.9NG266200, Pavir.9NG266400, Pavir.9NG267800, Pavir.9NG268200, Pavir.9NG268400, Pavir.9NG268600, Pavir.9NG269200, Pavir.9NG269300, Pavir.9NG270200, Pavir.9NG270400, Pavir.9NG270600, Pavir.9NG270700, Pavir.9NG271100, Pavir.9NG271900,
Pavir.9NG272100, Pavir.9NG272200, Pavir.9NG272900, Pavir.9NG275400, Pavir.9NG275900, Pavir.9NG276500, Pavir.9NG276700, Pavir.9NG277200, Pavir.9NG277500, Pavir.9NG278500, Pavir.9NG278600, Pavir.9NG278900, Pavir.9NG279100, Pavir.9NG279700, Pavir.9NG281100, Pavir.9NG281300, Pavir.9NG282000, Pavir.9NG283200, Pavir.9NG283300, Pavir.9NG283500, Pavir.9NG284200, Pavir.9NG285900, Pavir.9NG286400, Pavir.9NG287000, Pavir.9NG287300,
Pavir.9NG287400, Pavir.9NG288200, Pavir.9NG288400, Pavir.9NG288500, Pavir.9NG288700, Pavir.9NG289600, Pavir.9NG289700, Pavir.9NG289800, Pavir.9NG290000, Pavir.9NG290500, Pavir.9NG290700, Pavir.9NG290900, Pavir.9NG291800, Pavir.9NG291900, Pavir.9NG292000, Pavir.9NG292200, Pavir.9NG292300, Pavir.9NG292600, Pavir.9NG293400, Pavir.9NG293900, Pavir.9NG294400, Pavir.9NG294700, Pavir.9NG295200, Pavir.9NG295300, Pavir.9NG295900,
Pavir.9NG296300, Pavir.9NG296900, Pavir.9NG297000, Pavir.9NG298300, Pavir.9NG298900, Pavir.9NG299700, Pavir.9NG300900, Pavir.9NG301300, Pavir.9NG301600, Pavir.9NG301800, Pavir.9NG302000, Pavir.9NG302300, Pavir.9NG302500, Pavir.9NG302900, Pavir.9NG303000, Pavir.9NG303700, Pavir.9NG304000, Pavir.9NG304400, Pavir.9NG305000, Pavir.9NG305200, Pavir.9NG305600, Pavir.9NG305900, Pavir.9NG306700, Pavir.9NG306900, Pavir.9NG307000,
Pavir.9NG307200, Pavir.9NG307300, Pavir.9NG308100, Pavir.9NG308200, Pavir.9NG308400, Pavir.9NG309000, Pavir.9NG309400, Pavir.9NG309600, Pavir.9NG310000, Pavir.9NG310300, Pavir.9NG310500, Pavir.9NG310900, Pavir.9NG311100, Pavir.9NG311400, Pavir.9NG312500, Pavir.9NG313200, Pavir.9NG313600, Pavir.9NG313800, Pavir.9NG314000, Pavir.9NG315200, Pavir.9NG315900, Pavir.9NG316100, Pavir.9NG316400, Pavir.9NG316500, Pavir.9NG316800,
Pavir.9NG318100, Pavir.9NG318700, Pavir.9NG319600, Pavir.9NG320400, Pavir.9NG320900, Pavir.9NG321100, Pavir.9NG321500, Pavir.9NG321600, Pavir.9NG322000, Pavir.9NG324000, Pavir.9NG324100, Pavir.9NG325600, Pavir.9NG326400, Pavir.9NG326600, Pavir.9NG327300, Pavir.9NG327500, Pavir.9NG328300, Pavir.9NG328800, Pavir.9NG329000, Pavir.9NG330300, Pavir.9NG330600, Pavir.9NG331400, Pavir.9NG331600, Pavir.9NG331900, Pavir.9NG332000,
Pavir.9NG332600, Pavir.9NG332800, Pavir.9NG335100, Pavir.9NG339200, Pavir.9NG339300, Pavir.9NG339400, Pavir.9NG339800, Pavir.9NG340100, Pavir.9NG340500, Pavir.9NG341100, Pavir.9NG341500, Pavir.9NG341600, Pavir.9NG342600, Pavir.9NG343000, Pavir.9NG343300, Pavir.9NG343400, Pavir.9NG344100, Pavir.9NG346400, Pavir.9NG346600, Pavir.9NG347000, Pavir.9NG347200, Pavir.9NG347400, Pavir.9NG348400, Pavir.9NG348800, Pavir.9NG349600,
Pavir.9NG349800, Pavir.9NG349900, Pavir.9NG350000, Pavir.9NG350100, Pavir.9NG350400, Pavir.9NG351700, Pavir.9NG353900, Pavir.9NG354000, Pavir.9NG354100, Pavir.9NG354900, Pavir.9NG355500, Pavir.9NG356800, Pavir.9NG357400, Pavir.9NG358300, Pavir.9NG358800, Pavir.9NG359200, Pavir.9NG359700, Pavir.9NG360200, Pavir.9NG361100, Pavir.9NG361600, Pavir.9NG362400, Pavir.9NG362700, Pavir.9NG362900, Pavir.9NG363400, Pavir.9NG363500,
Pavir.9NG364400, Pavir.9NG365200, Pavir.9NG365500, Pavir.9NG365600, Pavir.9NG366100, Pavir.9NG366400, Pavir.9NG367200, Pavir.9NG367600, Pavir.9NG368200, Pavir.9NG369300, Pavir.9NG370200, Pavir.9NG370500, Pavir.9NG371500, Pavir.9NG372000, Pavir.9NG372200, Pavir.9NG372800, Pavir.9NG373900, Pavir.9NG374000, Pavir.9NG374400, Pavir.9NG375000, Pavir.9NG375200, Pavir.9NG375600, Pavir.9NG377100, Pavir.9NG377200, Pavir.9NG377700,
Pavir.9NG378100, Pavir.9NG379900, Pavir.9NG380000, Pavir.9NG380300, Pavir.9NG380900, Pavir.9NG381000, Pavir.9NG382200, Pavir.9NG382300, Pavir.9NG382700, Pavir.9NG383800, Pavir.9NG384300, Pavir.9NG384600, Pavir.9NG384700, Pavir.9NG384800, Pavir.9NG385500, Pavir.9NG386200, Pavir.9NG387100, Pavir.9NG387300, Pavir.9NG387500, Pavir.9NG387600, Pavir.9NG388500, Pavir.9NG390200, Pavir.9NG390500, Pavir.9NG390700, Pavir.9NG391000,
Pavir.9NG391200, Pavir.9NG391600, Pavir.9NG392400, Pavir.9NG393000, Pavir.9NG393400, Pavir.9NG394000, Pavir.9NG394100, Pavir.9NG395400, Pavir.9NG395500, Pavir.9NG396400, Pavir.9NG396500, Pavir.9NG396700, Pavir.9NG397000, Pavir.9NG397200, Pavir.9NG397400, Pavir.9NG398000, Pavir.9NG399300, Pavir.9NG401300, Pavir.9NG402100, Pavir.9NG402400, Pavir.9NG403100, Pavir.9NG403200, Pavir.9NG403500, Pavir.9NG403900, Pavir.9NG405400,
Pavir.9NG405500, Pavir.9NG406200, Pavir.9NG408300, Pavir.9NG408400, Pavir.9NG409100, Pavir.9NG410600, Pavir.9NG410800, Pavir.9NG411000, Pavir.9NG412900, Pavir.9NG413100, Pavir.9NG413300, Pavir.9NG413800, Pavir.9NG414000, Pavir.9NG414400, Pavir.9NG415400, Pavir.9NG415600, Pavir.9NG415800, Pavir.9NG417300, Pavir.9NG418400, Pavir.9NG418800, Pavir.9NG418900, Pavir.9NG419500, Pavir.9NG419900, Pavir.9NG420200, Pavir.9NG420400,
Pavir.9NG420500, Pavir.9NG420800, Pavir.9NG420900, Pavir.9NG422600, Pavir.9NG423000, Pavir.9NG423500, Pavir.9NG424700, Pavir.9NG425600, Pavir.9NG429000, Pavir.9NG430100, Pavir.9NG430700, Pavir.9NG431500, Pavir.9NG431700, Pavir.9NG432000, Pavir.9NG432200, Pavir.9NG432300, Pavir.9NG432500, Pavir.9NG432800, Pavir.9NG433600, Pavir.9NG435000, Pavir.9NG435300, Pavir.9NG435800, Pavir.9NG436200, Pavir.9NG436500, Pavir.9NG437900,
Pavir.9NG438100, Pavir.9NG438400, Pavir.9NG438500, Pavir.9NG438800, Pavir.9NG439400, Pavir.9NG439500, Pavir.9NG439600, Pavir.9NG439700, Pavir.9NG439900, Pavir.9NG440100, Pavir.9NG440500, Pavir.9NG440600, Pavir.9NG440700, Pavir.9NG441500, Pavir.9NG442000, Pavir.9NG442600, Pavir.9NG443000, Pavir.9NG444700, Pavir.9NG445500, Pavir.9NG445600, Pavir.9NG445700, Pavir.9NG445800, Pavir.9NG446200, Pavir.9NG446400, Pavir.9NG446500,
Pavir.9NG447900, Pavir.9NG448200, Pavir.9NG448700, Pavir.9NG450000, Pavir.9NG452000, Pavir.9NG452100, Pavir.9NG452200, Pavir.9NG452600, Pavir.9NG452700, Pavir.9NG452800, Pavir.9NG453100, Pavir.9NG453700, Pavir.9NG454100, Pavir.9NG454900, Pavir.9NG455500, Pavir.9NG456400, Pavir.9NG456500, Pavir.9NG458100, Pavir.9NG460800, Pavir.9NG462200, Pavir.9NG462500, Pavir.9NG462700, Pavir.9NG462900, Pavir.9NG463100, Pavir.9NG463800,
Pavir.9NG464400, Pavir.9NG464500, Pavir.9NG465700, Pavir.9NG465800, Pavir.9NG466000, Pavir.9NG466100, Pavir.9NG467100, Pavir.9NG467700, Pavir.9NG468000, Pavir.9NG468200, Pavir.9NG468400, Pavir.9NG468500, Pavir.9NG469000, Pavir.9NG469100, Pavir.9NG469200, Pavir.9NG469300, Pavir.9NG469400, Pavir.9NG469700, Pavir.9NG470200, Pavir.9NG470400, Pavir.9NG471100, Pavir.9NG471200, Pavir.9NG471300, Pavir.9NG472900, Pavir.9NG474400,
Pavir.9NG475100, Pavir.9NG475700, Pavir.9NG475900, Pavir.9NG476300, Pavir.9NG476400, Pavir.9NG476700, Pavir.9NG477900, Pavir.9NG478600, Pavir.9NG479100, Pavir.9NG479500, Pavir.9NG479900, Pavir.9NG480100, Pavir.9NG480600, Pavir.9NG483200, Pavir.9NG483900, Pavir.9NG484600, Pavir.9NG485200, Pavir.9NG485700, Pavir.9NG486200, Pavir.9NG487300, Pavir.9NG487600, Pavir.9NG488100, Pavir.9NG488400, Pavir.9NG489100, Pavir.9NG489400,
Pavir.9NG490200, Pavir.9NG490500, Pavir.9NG490900, Pavir.9NG491400, Pavir.9NG491700, Pavir.9NG492200, Pavir.9NG492500, Pavir.9NG492800, Pavir.9NG494200, Pavir.9NG494400, Pavir.9NG496500, Pavir.9NG496800, Pavir.9NG498300, Pavir.9NG498900, Pavir.9NG499600, Pavir.9NG500000, Pavir.9NG500200, Pavir.9NG500500, Pavir.9NG503300, Pavir.9NG503800, Pavir.9NG504300, Pavir.9NG505000, Pavir.9NG505100, Pavir.9NG505300, Pavir.9NG506500,
Pavir.9NG508200, Pavir.9NG509600, Pavir.9NG509700, Pavir.9NG510100, Pavir.9NG510700, Pavir.9NG512000, Pavir.9NG513100, Pavir.9NG513200, Pavir.9NG513900, Pavir.9NG514900, Pavir.9NG515700, Pavir.9NG516000, Pavir.9NG516300, Pavir.9NG516800, Pavir.9NG517500, Pavir.9NG517700, Pavir.9NG518100, Pavir.9NG518300, Pavir.9NG518400, Pavir.9NG519700, Pavir.9NG520500, Pavir.9NG520800, Pavir.9NG521100, Pavir.9NG522100, Pavir.9NG523500,
Pavir.9NG523900, Pavir.9NG524800, Pavir.9NG524900, Pavir.9NG525100, Pavir.9NG525200, Pavir.9NG526500, Pavir.9NG526900, Pavir.9NG527200, Pavir.9NG527300, Pavir.9NG527700, Pavir.9NG528200, Pavir.9NG528300, Pavir.9NG528500, Pavir.9NG528600, Pavir.9NG529200, Pavir.9NG530900, Pavir.9NG531100, Pavir.9NG531300, Pavir.9NG532300, Pavir.9NG532400, Pavir.9NG532800, Pavir.9NG533500, Pavir.9NG533600, Pavir.9NG533800, Pavir.9NG534000,
Pavir.9NG534100, Pavir.9NG534800, Pavir.9NG535300, Pavir.9NG535500, Pavir.9NG535600, Pavir.9NG535800, Pavir.9NG536800, Pavir.9NG537600, Pavir.9NG538100, Pavir.9NG538200, Pavir.9NG538500, Pavir.9NG539300, Pavir.9NG539800, Pavir.9NG540100, Pavir.9NG540700, Pavir.9NG541200, Pavir.9NG542500, Pavir.9NG543100, Pavir.9NG543800, Pavir.9NG544100, Pavir.9NG544300, Pavir.9NG545700, Pavir.9NG546500, Pavir.9NG547000, Pavir.9NG547200,
Pavir.9NG547300, Pavir.9NG547400, Pavir.9NG547700, Pavir.9NG548100, Pavir.9NG548200, Pavir.9NG549100, Pavir.9NG549400, Pavir.9NG549700, Pavir.9NG550500, Pavir.9NG550600, Pavir.9NG550800, Pavir.9NG552100, Pavir.9NG552800, Pavir.9NG552900, Pavir.9NG553000, Pavir.9NG553400, Pavir.9NG553800, Pavir.9NG554700, Pavir.9NG555200, Pavir.9NG555300, Pavir.9NG555500, Pavir.9NG556600, Pavir.9NG557400, Pavir.9NG558000, Pavir.9NG558100,
Pavir.9NG558900, Pavir.9NG560200, Pavir.9NG561300, Pavir.9NG561400, Pavir.9NG561900, Pavir.9NG562000, Pavir.9NG562400, Pavir.9NG562900, Pavir.9NG563700, Pavir.9NG564300, Pavir.9NG564700, Pavir.9NG564900, Pavir.9NG565200, Pavir.9NG565300, Pavir.9NG565500, Pavir.9NG565900, Pavir.9NG567200, Pavir.9NG567300, Pavir.9NG567800, Pavir.9NG570300, Pavir.9NG570500, Pavir.9NG570800, Pavir.9NG571000, Pavir.9NG571100, Pavir.9NG571900,
Pavir.9NG572700, Pavir.9NG572800, Pavir.9NG573600, Pavir.9NG573900, Pavir.9NG574200, Pavir.9NG574300, Pavir.9NG574400, Pavir.9NG575000, Pavir.9NG575200, Pavir.9NG575300, Pavir.9NG575700, Pavir.9NG576900, Pavir.9NG577100, Pavir.9NG579200, Pavir.9NG579900, Pavir.9NG580400, Pavir.9NG580800, Pavir.9NG580900, Pavir.9NG582800, Pavir.9NG582900, Pavir.9NG583100, Pavir.9NG583400, Pavir.9NG583500, Pavir.9NG584500, Pavir.9NG584700,
Pavir.9NG584800, Pavir.9NG584900, Pavir.9NG585000, Pavir.9NG585400, Pavir.9NG585600, Pavir.9NG586300, Pavir.9NG586500, Pavir.9NG586900, Pavir.9NG587800, Pavir.9NG588400, Pavir.9NG590000, Pavir.9NG590700, Pavir.9NG590800, Pavir.9NG591000, Pavir.9NG592100, Pavir.9NG592200, Pavir.9NG592600, Pavir.9NG592900, Pavir.9NG593100, Pavir.9NG593400, Pavir.9NG593700, Pavir.9NG594300, Pavir.9NG594700, Pavir.9NG594900, Pavir.9NG595100,
Pavir.9NG596000, Pavir.9NG596100, Pavir.9NG596400, Pavir.9NG596700, Pavir.9NG596900, Pavir.9NG597000, Pavir.9NG597700, Pavir.9NG598300, Pavir.9NG598500, Pavir.9NG599300, Pavir.9NG600400, Pavir.9NG600600, Pavir.9NG602000, Pavir.9NG603500, Pavir.9NG603800, Pavir.9NG604400, Pavir.9NG604600, Pavir.9NG605700, Pavir.9NG606200, Pavir.9NG607600, Pavir.9NG609500, Pavir.9NG610200, Pavir.9NG611400, Pavir.9NG611500, Pavir.9NG612500,
Pavir.9NG613300, Pavir.9NG613500, Pavir.9NG613700, Pavir.9NG613800, Pavir.9NG614700, Pavir.9NG615100, Pavir.9NG615200, Pavir.9NG615400, Pavir.9NG616200, Pavir.9NG616400, Pavir.9NG616800, Pavir.9NG616900, Pavir.9NG617600, Pavir.9NG617700, Pavir.9NG618600, Pavir.9NG618700, Pavir.9NG619100, Pavir.9NG619300, Pavir.9NG619800, Pavir.9NG621000, Pavir.9NG621500, Pavir.9NG622500, Pavir.9NG622600, Pavir.9NG622900, Pavir.9NG623400,
Pavir.9NG626200, Pavir.9NG626700, Pavir.9NG626900, Pavir.9NG627000, Pavir.9NG627300, Pavir.9NG628200, Pavir.9NG628500, Pavir.9NG628800, Pavir.9NG629200, Pavir.9NG629500, Pavir.9NG629800, Pavir.9NG630300, Pavir.9NG630700, Pavir.9NG631100, Pavir.9NG631300, Pavir.9NG631800, Pavir.9NG632200, Pavir.9NG633900, Pavir.9NG634200, Pavir.9NG634300, Pavir.9NG635000, Pavir.9NG635400, Pavir.9NG636800, Pavir.9NG637100, Pavir.9NG637300,
Pavir.9NG637800, Pavir.9NG638600, Pavir.9NG639500, Pavir.9NG639600, Pavir.9NG640100, Pavir.9NG640800, Pavir.9NG641300, Pavir.9NG641500, Pavir.9NG641700, Pavir.9NG641800, Pavir.9NG642300, Pavir.9NG642700, Pavir.9NG643300, Pavir.9NG643600, Pavir.9NG645400, Pavir.9NG646500, Pavir.9NG647500, Pavir.9NG647900, Pavir.9NG648000, Pavir.9NG648100, Pavir.9NG648200, Pavir.9NG648400, Pavir.9NG649300, Pavir.9NG651400, Pavir.9NG651700,
Pavir.9NG652400, Pavir.9NG652900, Pavir.9NG653200, Pavir.9NG653300, Pavir.9NG653900, Pavir.9NG654500, Pavir.9NG654600, Pavir.9NG655000, Pavir.9NG655400, Pavir.9NG656300, Pavir.9NG656600, Pavir.9NG657300, Pavir.9NG658200, Pavir.9NG658300, Pavir.9NG658700, Pavir.9NG658900, Pavir.9NG659400, Pavir.9NG659700, Pavir.9NG660600, Pavir.9NG661300, Pavir.9NG662900, Pavir.9NG663500, Pavir.9NG663900, Pavir.9NG664200, Pavir.9NG664400,
Pavir.9NG664600, Pavir.9NG665500, Pavir.9NG666900, Pavir.9NG667200, Pavir.9NG667400, Pavir.9NG669000, Pavir.9NG669700, Pavir.9NG670100, Pavir.9NG670600, Pavir.9NG670700, Pavir.9NG672200, Pavir.9NG672600, Pavir.9NG672700, Pavir.9NG672800, Pavir.9NG673100, Pavir.9NG674500, Pavir.9NG675300, Pavir.9NG676300, Pavir.9NG676500, Pavir.9NG676800, Pavir.9NG677100, Pavir.9NG678600, Pavir.9NG679000, Pavir.9NG679600, Pavir.9NG679900,
Pavir.9NG680400, Pavir.9NG680500, Pavir.9NG681000, Pavir.9NG681100, Pavir.9NG681200, Pavir.9NG681500, Pavir.9NG681600, Pavir.9NG682200, Pavir.9NG682500, Pavir.9NG683000, Pavir.9NG685800, Pavir.9NG686600, Pavir.9NG686700, Pavir.9NG687200, Pavir.9NG687500, Pavir.9NG687600, Pavir.9NG688000, Pavir.9NG688300, Pavir.9NG688400, Pavir.9NG689100, Pavir.9NG689700, Pavir.9NG689800, Pavir.9NG689900, Pavir.9NG690400, Pavir.9NG690500,
Pavir.9NG691800, Pavir.9NG691900, Pavir.9NG692000, Pavir.9NG692100, Pavir.9NG692900, Pavir.9NG693900, Pavir.9NG694000, Pavir.9NG694100, Pavir.9NG694600, Pavir.9NG694900, Pavir.9NG695200, Pavir.9NG695300, Pavir.9NG695500, Pavir.9NG695700, Pavir.9NG695800, Pavir.9NG695900, Pavir.9NG697700, Pavir.9NG698200, Pavir.9NG698600, Pavir.9NG698800, Pavir.9NG699700, Pavir.9NG699800, Pavir.9NG699900, Pavir.9NG700600, Pavir.9NG700800,
Pavir.9NG700900, Pavir.9NG701200, Pavir.9NG702400, Pavir.9NG703700, Pavir.9NG703900, Pavir.9NG704500, Pavir.9NG705300, Pavir.9NG705400, Pavir.9NG706500, Pavir.9NG706600, Pavir.9NG707200, Pavir.9NG707300, Pavir.9NG707800, Pavir.9NG708000, Pavir.9NG708100, Pavir.9NG708800, Pavir.9NG709400, Pavir.9NG709600, Pavir.9NG710100, Pavir.9NG710300, Pavir.9NG711500, Pavir.9NG712000, Pavir.9NG712300, Pavir.9NG714000, Pavir.9NG714300,
Pavir.9NG715800, Pavir.9NG716200, Pavir.9NG716600, Pavir.9NG717000, Pavir.9NG717500, Pavir.9NG717600, Pavir.9NG717700, Pavir.9NG718200, Pavir.9NG718700, Pavir.9NG719500, Pavir.9NG720400, Pavir.9NG720900, Pavir.9NG721200, Pavir.9NG721500, Pavir.9NG721900, Pavir.9NG724400, Pavir.9NG725300, Pavir.9NG725700, Pavir.9NG726000, Pavir.9NG727700, Pavir.9NG728000, Pavir.9NG728200, Pavir.9NG728300, Pavir.9NG728400, Pavir.9NG728900,
Pavir.9NG729500, Pavir.9NG729900, Pavir.9NG730100, Pavir.9NG730200, Pavir.9NG730300, Pavir.9NG731100, Pavir.9NG731200, Pavir.9NG731300, Pavir.9NG731500, Pavir.9NG733400, Pavir.9NG733700, Pavir.9NG733900, Pavir.9NG734400, Pavir.9NG734600, Pavir.9NG736200, Pavir.9NG736500, Pavir.9NG736600, Pavir.9NG736700, Pavir.9NG736800, Pavir.9NG736900, Pavir.9NG737000, Pavir.9NG737300, Pavir.9NG737600, Pavir.9NG738000, Pavir.9NG738700,
Pavir.9NG738800, Pavir.9NG739300, Pavir.9NG739600, Pavir.9NG740000, Pavir.9NG740100, Pavir.9NG740200, Pavir.9NG741600, Pavir.9NG742900, Pavir.9NG743700, Pavir.9NG744000, Pavir.9NG745100, Pavir.9NG745200, Pavir.9NG747500, Pavir.9NG748100, Pavir.9NG748500, Pavir.9NG748600, Pavir.9NG750600, Pavir.9NG751100, Pavir.9NG751900, Pavir.9NG752300, Pavir.9NG753000, Pavir.9NG753500, Pavir.9NG754000, Pavir.9NG755200, Pavir.9NG755700,
Pavir.9NG756500, Pavir.9NG756600, Pavir.9NG757900, Pavir.9NG758000, Pavir.9NG758200, Pavir.9NG758800, Pavir.9NG759800, Pavir.9NG759900, Pavir.9NG760300, Pavir.9NG760400, Pavir.9NG760700, Pavir.9NG761200, Pavir.9NG761500, Pavir.9NG761600, Pavir.9NG761700, Pavir.9NG762000, Pavir.9NG762600, Pavir.9NG763100, Pavir.9NG764400, Pavir.9NG764700, Pavir.9NG766000, Pavir.9NG766400, Pavir.9NG766500, Pavir.9NG766600, Pavir.9NG767600,
Pavir.9NG768200, Pavir.9NG768300, Pavir.9NG768500, Pavir.9NG769100, Pavir.9NG771000, Pavir.9NG771200, Pavir.9NG771600, Pavir.9NG771900, Pavir.9NG773000, Pavir.9NG773800, Pavir.9NG774100, Pavir.9NG775100, Pavir.9NG775600, Pavir.9NG775700, Pavir.9NG775900, Pavir.9NG776300, Pavir.9NG776400, Pavir.9NG777200, Pavir.9NG777500, Pavir.9NG778200, Pavir.9NG778700, Pavir.9NG779200, Pavir.9NG779700, Pavir.9NG780100, Pavir.9NG780700,
Pavir.9NG782400, Pavir.9NG782600, Pavir.9NG782900, Pavir.9NG783300, Pavir.9NG783700, Pavir.9NG784900, Pavir.9NG785000, Pavir.9NG785100, Pavir.9NG785700, Pavir.9NG785800, Pavir.9NG786600, Pavir.9NG786700, Pavir.9NG787600, Pavir.9NG787700, Pavir.9NG787900, Pavir.9NG788400, Pavir.9NG789100, Pavir.9NG789900, Pavir.9NG791000, Pavir.9NG791100, Pavir.9NG791200, Pavir.9NG791300, Pavir.9NG791500, Pavir.9NG791900, Pavir.9NG792100

Regulon: Pavir.9KG336200 targets
